MapMan bin: Secondary metabolism > phenolics > flavonoid biosynthesis > flavonol glycosides > flavonol-3-O-glycoside rhamnosyltransferase
Species: Chenopodium quinoa
Database: MapMan bin assignment (MapMan store resource 546)
Identifier: 9.2.2.7.3
Parent bin: Secondary metabolism > phenolics > flavonoid biosynthesis > flavonol glycosides

Genes assigned to this bin (6):
- aur62007859-ra
- aur62032147-ra
- aur62003047-ra
- aur62007858-ra
- aur62003049-ra
- aur62039682-ra
